A KEGG organism pathway
Organism: Pampinifervens diazotrophicum (Prokaryotes > Bacteria > Aquificota > Pampinifervens)
Derived from the reference map by orthology, which does not show that the pathway is active here.
Only part of this genome's gene assignments is listed here.

[Reactions]
2,5-Diamino-6-(5-phospho-D-ribosylamino)pyrimidin-4(3H)-one => 5-Amino-6-(5'-phosphoribosylamino)uracil. 2,5-Diamino-6-(5-phospho-D-ribosylamino)pyrimidin-4(3H)-one + H2O <=> 5-Amino-6-(5'-phosphoribosylamino)uracil + Ammonia (R03459, EC 3.5.4.26). Catalysed by diaminohydroxyphosphoribosylaminopyrimidine deaminase / 5-amino-6-(5-phosphoribosylamino)uracil reductase: ribD (IAE16_04315).
5-Amino-6-(5'-phosphoribosylamino)uracil => 5-Amino-6-(5'-phospho-D-ribitylamino)uracil. 5-Amino-6-(5'-phospho-D-ribitylamino)uracil + NADP+ <=> 5-Amino-6-(5'-phosphoribosylamino)uracil + NADPH + H+ (R03458, EC 1.1.1.193). Catalysed by diaminohydroxyphosphoribosylaminopyrimidine deaminase / 5-amino-6-(5-phosphoribosylamino)uracil reductase: ribD.
5-Amino-6-(1-D-ribitylamino)uracil + L-3,4-Dihydroxybutan-2-one 4-phosphate => 6,7-Dimethyl-8-(D-ribityl)lumazine. 5-Amino-6-(1-D-ribitylamino)uracil + L-3,4-Dihydroxybutan-2-one 4-phosphate <=> 6,7-Dimethyl-8-(D-ribityl)lumazine + 2 H2O + Orthophosphate (R04457, EC 2.5.1.78). Catalysed by 6,7-dimethyl-8-ribityllumazine synthase: ribH (IAE16_03930).

The pathway described above: Riboflavin metabolism - Pampinifervens diazotrophicum
KEGG pathway pdiz00740
Class: Metabolism > Metabolism of cofactors and vitamins
